Pathway: Sulfur metabolism - Methylobacterium nodulans
KEGG pathway mno00920
Organism: Methylobacterium nodulans (Prokaryotes > Bacteria > Alphaproteobacteria > Methylobacterium)
Derived from the reference map by orthology, which does not show that the pathway is active here.
Class: Metabolism > Energy metabolism

Sulfur is an essential element for life and the metabolism of organic sulfur compounds plays an important role in the global sulfur cycle. Sulfur occurs in various oxidation states ranging from +6 in sulfate to -2 in sulfide (H2S). Sulfate reduction can occur in both an energy consuming assimilatory pathway and an energy producing dissimilatory pathway. The assimilatory pathway, which is found in a wide range of organisms, produces reduced sulfur compounds for the biosynthesis of S-containing amino acids and does not lead to direct excretion of sulfide. In the dissimilatory pathway, which is restricted to obligatory anaerobic bacterial and archaeal lineages, sulfate (or sulfur) is the terminal electron acceptor of the respiratory chain producing large quantities of inorganic sulfide. Both pathways start from the activation of sulfate by reaction with ATP to form adenylyl sulfate (APS). In the assimilatory pathway APS is converted to 3'-phosphoadenylyl sulfate (PAPS) and then reduced to sulfite, and sulfite is further reduced to sulfide by the assimilatory sulfite reductase. In the dissimilatory pathway APS is directly reduced to sulfite, and sulfite is further reduced to sulfide by the dissimilatory sulfite reductase. The capacity for oxidation of sulfur is quite widespread among bacteria and archaea, comprising phototrophs and chemolithoautotrophs. The SOX (sulfur-oxidation) system is a well-known sulfur oxidation pathway and is found in both photosynthetic and non-photosynthetic sulfur-oxidizing bacteria. Green sulfur bacteria and purple sulfur bacteria carry out anoxygenic photosynthesis with reduced sulfur compounds such as sulfide and elemental sulfur, as well as thiosulfate (in some species with the SOX system), as the electron donor for photoautotrophic growth. In some chemolithoautotrophic sulfur oxidizers (such as Thiobacillus denitrificans), it has been suggested that dissimilatory sulfur reduction enzymes operate in the reverse direction, forming a sulfur oxidation pathway from sulfite to APS and then to sulfate.

Assimilatory sulfate reduction, sulfate => H2S (module M00176, complete in this genome):
1) Sulfate <=> Adenylyl sulfate. ATP + Sulfate <=> Diphosphate + Adenylyl sulfate (R00529, EC 2.7.7.4). Catalysed by sulfate adenylyltransferase subunit 1: Mnod_1799; sulfate adenylyltransferase subunit 2: Mnod_1800.
2) Adenylyl sulfate => 3'-Phosphoadenylyl sulfate. ATP + Adenylyl sulfate <=> ADP + 3'-Phosphoadenylyl sulfate (R00509, EC 2.7.1.25). Catalysed by adenylylsulfate kinase: Mnod_4837, Mnod_4032.
3) 3'-Phosphoadenylyl sulfate => Sulfite. Thioredoxin + 3'-Phosphoadenylyl sulfate <=> Thioredoxin disulfide + Sulfite + Adenosine 3',5'-bisphosphate (R02021, EC 1.8.4.8). Catalysed by phosphoadenosine phosphosulfate reductase: Mnod_1801.
4) Sulfite <=> Hydrogen sulfide. Hydrogen sulfide + 3 NADP+ + 3 H2O <=> Sulfite + 3 NADPH + 3 H+ (R00858, EC 1.8.1.2). Catalysed by sulfite reductase (NADPH) flavoprotein alpha-component: Mnod_1803, Mnod_2866, Mnod_3098; sulfite reductase (NADPH) hemoprotein beta-component: Mnod_1804.

Cysteine biosynthesis, serine => cysteine (module M00021, complete in this genome):
1) L-Serine => O-Acetyl-L-serine. L-Serine + Acetyl-CoA <=> O-Acetyl-L-serine + CoA (R00586, EC 2.3.1.30). Catalysed by serine O-acetyltransferase: Mnod_4892, Mnod_4018, Mnod_2811.
2) O-Acetyl-L-serine + Hydrogen sulfide => L-Cysteine. O-Acetyl-L-serine + Hydrogen sulfide <=> L-Cysteine + Acetate (R00897, EC 2.5.1.47). Catalysed by cysteine synthase: Mnod_2756, Mnod_5186.

Dimethylsulfoniopropionate (DMSP) degradation, demethylation pathway, DMSP => methanethiol (module M00990, partly present):
1) S,S-Dimethyl-beta-propiothetin => 3-(Methylthio)propanoate. Reaction R10333. No gene is listed for this step.
2) 3-(Methylthio)propanoate => 3-(Methylthio)propanoyl-CoA. ATP + 3-(Methylthio)propanoate + CoA <=> AMP + Diphosphate + 3-(Methylthio)propanoyl-CoA (R10820, EC 6.2.1.44). Catalysed by 3-(methylthio)propionyl---CoA ligase: Mnod_4392, Mnod_2080.
3) 3-(Methylthio)propanoyl-CoA => 3-(Methylthio)acryloyl-CoA. 3-(Methylthio)propanoyl-CoA + Acceptor <=> 3-(Methylthio)acryloyl-CoA + Reduced acceptor (R11130, EC 1.3.99.41). Catalysed by 3-(methylsulfanyl)propanoyl-CoA dehydrogenase: Mnod_2841, Mnod_5238.
4) 3-(Methylthio)acryloyl-CoA => Methanethiol + Acetaldehyde. 3-(Methylthio)acryloyl-CoA + 2 H2O <=> Acetaldehyde + Methanethiol + CoA + CO2 (R10936, EC 4.2.1.155). Catalysed by (methylthio)acryloyl-CoA hydratase: Mnod_6456.

Further reactions:
* Thiosulfate => Sulfate. Thiosulfate + 5 H2O + 8 Ferricytochrome c <=> 2 Sulfate + 8 Ferrocytochrome c + 10 H+ (R10151). Catalysed by L-cysteine S-thiosulfotransferase: putative diheme cytochrome c (Mnod_7671); L-cysteine S-thiosulfotransferase: Mnod_7668; sulfane dehydrogenase subunit SoxC: Mnod_8677; sulfur-oxidizing protein SoxY: Mnod_5984, Mnod_7669; sulfur-oxidizing protein SoxZ: Mnod_7670; S-disulfanyl-L-cysteine oxidoreductase SoxD: Mnod_8678.
* Hydrogen sulfide => Sulfur. Hydrogen sulfide + 2 Ferricytochrome c <=> Sulfur + 2 Ferrocytochrome c + 2 H+ (R09499, EC 1.8.2.3). Catalysed by sulfide dehydrogenase [flavocytochrome c] flavoprotein chain: Mnod_4566; cytochrome subunit of sulfide dehydrogenase: Mnod_4567.
* 3'-Phosphoadenylyl sulfate => Adenylyl sulfate. 3'-Phosphoadenylyl sulfate + H2O <=> Adenylyl sulfate + Orthophosphate (R00508, EC 3.1.3.7). Catalysed by 3'(2'), 5'-bisphosphate nucleotidase: Mnod_1689.
* Sulfite => Sulfate. Sulfite + H2O + 2 Ferricytochrome c <=> Sulfate + 2 Ferrocytochrome c + 2 H+ (R00528, EC 1.8.2.1). Catalysed by sulfite dehydrogenase (cytochrome) subunit B: Mnod_8370; sulfite dehydrogenase (cytochrome) subunit A: Mnod_2704, Mnod_8369.
* O-Succinyl-L-homoserine + Hydrogen sulfide => Succinate + L-Homocysteine. O-Succinyl-L-homoserine + Hydrogen sulfide <=> L-Homocysteine + Succinate (R01288, EC 2.5.1.48). Catalysed by cystathionine gamma-synthase: Mnod_1031, Mnod_3067.
* Methanethiol => Hydrogen sulfide. Methanethiol + Oxygen + H2O <=> Hydrogen sulfide + Formaldehyde + Hydrogen peroxide (R01851, EC 1.8.3.4). Catalysed by methanethiol oxidase: Mnod_1226.
* Methanethiol => Dimethyl sulfide. S-Adenosyl-L-methionine + Methanethiol <=> S-Adenosyl-L-homocysteine + Dimethyl sulfide (R11546, EC 2.1.1.334). Catalysed by methanethiol S-methyltransferase: Mnod_5015.
* Thiosulfate => Sulfite. Thiosulfate + Cyanide ion <=> Sulfite + Thiocyanate (R01931, EC 2.8.1.1). Catalysed by thiosulfate/3-mercaptopyruvate sulfurtransferase: Mnod_6380.
* L-Homoserine => O-Succinyl-L-homoserine. Succinyl-CoA + L-Homoserine <=> CoA + O-Succinyl-L-homoserine (R01777, EC 2.3.1.46). Catalysed by homoserine O-acetyltransferase/O-succinyltransferase: Mnod_0727; homoserine O-succinyltransferase/O-acetyltransferase: Mnod_3336.
* Alkanesulfonate => Sulfite. Alkanesulfonate + Reduced FMN + Oxygen <=> Aldehyde + FMN + Sulfite + H2O (R07210, EC 1.14.14.5). Catalysed by FMN reductase: Mnod_5008, Mnod_5518, Mnod_1143; alkanesulfonate monooxygenase: Mnod_5331, Mnod_2665.
* Dimethyl sulfone => Methanesulfonic acid. Dimethyl sulfone + 2 Reduced FMN + 2 Oxygen <=> Methanesulfonic acid + Formaldehyde + 2 FMN + 2 H2O (R10203, EC 1.14.14.35). Catalysed by dimethylsulfone monooxygenase: Mnod_5009.
* Methanesulfonic acid => Sulfite. Methanesulfonic acid + NADH + H+ + Oxygen <=> Formaldehyde + NAD+ + Sulfite + H2O (R09513, EC 1.14.13.111). Catalysed by toluene monooxygenase electron transfer component: Mnod_8367, Mnod_2710; methanesulfonate monooxygenase subunit alpha: Mnod_8364, Mnod_2707; methanesulfonate monooxygenase subunit beta: Mnod_2708, Mnod_8365.
* Methanesulfonic acid => Sulfite. Methanesulfonic acid + Reduced FMN + Oxygen <=> FMN + Sulfite + H2O + Formaldehyde (R10206, EC 1.14.14.34, 1.14.14.5). Catalysed by FMN reductase: Mnod_5008, Mnod_5518, Mnod_1143; alkanesulfonate monooxygenase: Mnod_5331, Mnod_2665.

Other genes on the map:
* Mnod_1798: sulfate ABC transporter, inner membrane subunit CysT [K02046]
* Mnod_1797: sulfate ABC transporter, inner membrane subunit CysW [K02047]
* Mnod_1796: sulfate ABC transporter, ATPase subunit [K02045; EC 7.3.2.3]
* Mnod_2663: aliphatic sulfonates family ABC transporter, periplsmic ligand-binding protein [K15553]
* Mnod_2664: aliphatic sulfonates family ABC transporter, periplsmic ligand-binding protein [K15553]
* Mnod_4885: ABC-type nitrate/sulfonate/bicarbonate transport systems periplasmic components-like protein [K15553]
* Mnod_2254: extracellular solute-binding protein [K15553]
* Mnod_1057: extracellular solute-binding protein family 3 [K15553]
* Mnod_0054: putative periplasmic substrate-binding transmembrane protein [K15553]
* Mnod_2258: NMT1/THI5 like domain protein [K15553]
* Mnod_4896: ABC-type nitrate/sulfonate/bicarbonate transport systems periplasmic components-like protein [K15553]
* Mnod_2677: nitrate/sulfonate/bicarbonate ABC transporter periplasmic ligand-binding protein [K15553]
* Mnod_5516: binding-protein-dependent transport systems inner membrane component [K15554]
* Mnod_1056: binding-protein-dependent transport systems inner membrane component [K15554]
* Mnod_4886: binding-protein-dependent transport systems inner membrane component [K15554]
* Mnod_4895: binding-protein-dependent transport systems inner membrane component [K15554]
* Mnod_0055: binding-protein-dependent transport systems inner membrane component [K15554]
* Mnod_2256: binding-protein-dependent transport systems inner membrane component [K15554]
* Mnod_2679: binding-protein-dependent transport systems inner membrane component [K15554]
* Mnod_5515: ABC transporter related [K15555; EC 7.6.2.14]
* Mnod_4887: ABC transporter related [K15555; EC 7.6.2.14]
* Mnod_1055: ABC transporter related [K15555; EC 7.6.2.14]
* Mnod_4894: ABC transporter related [K15555; EC 7.6.2.14]
* Mnod_2257: ABC transporter related [K15555; EC 7.6.2.14]
* Mnod_0056: ABC transporter related [K15555; EC 7.6.2.14]
* Mnod_2678: ABC transporter related [K15555; EC 7.6.2.14]

Modules complete in this genome:
* Cysteine biosynthesis, serine => cysteine (M00021)
* Assimilatory sulfate reduction, sulfate => H2S (M00176)
* Sulfide oxidation, sulfide => sulfur (M00985)
